# RNA processing > pre-mRNA splicing > intron-lariat-RNA degrading > intron-lariat-RNA degrading enzyme (DBR1)

Organism: Setaria italica
Source: MapMan bin assignment (PLAZA 5.0)

Genes assigned to this bin (2):
- Seita.1G335100
- Seita.9G110700

Identifier: 16.2.8.1
Parent bin: RNA processing > pre-mRNA splicing > intron-lariat-RNA degrading
